Transport, extracellular in Enterococcus faecalis ERR2230084 (part 1 of 2)
Subsystem of AGORA2 Enterococcus faecalis ERR2230084, a genome-scale metabolic model of Enterococcus faecalis ERR2230084, version 2.01. It holds 157 reactions and 160 genes.

reaction | equation | compartment | EC | gene rule | PMID
1,5-Diaminopentane (cadaverine) export | 1,5-Diaminopentane [cytosol] => 1,5-Diaminopentane [extracellular space] | several | - | - | -
2-Oxobutanoate transport via proton symport, reversible | 2-Oxobutanoate [extracellular space] + proton [extracellular space] <=> 2-Oxobutanoate [cytosol] + proton [cytosol] | several | - | - | -
4-aminobenzoic acid transport via proton symport | 4-Aminobenzoate [extracellular space] + proton [extracellular space] => 4-Aminobenzoate [cytosol] + proton [cytosol] | several | - | - | -
Acetaldehyde Reversible Transport | Acetaldehyde [extracellular space] <=> Acetaldehyde [cytosol] | several | - | - | -
N-acetylglucosamine transport via proton symport irreversible | N-acetyl-D-glucosamine [extracellular space] + proton [extracellular space] => N-acetyl-D-glucosamine [cytosol] + proton [cytosol] | several | - | - | -
N-Acetyl-D-glucosamine transport via PEP:Pyr PTS | N-acetyl-D-glucosamine [extracellular space] + Phosphoenolpyruvate [cytosol] => N-acetyl-D-glucosamine 6-phosphate(2-) [cytosol] + Pyruvate [cytosol] | several | 2.7.1.69 | ERR2230084.contigs.RAST.CDS.1399 and ERR2230084.contigs.RAST.CDS.2531 and unknown gene and ERR2230084.contigs.RAST.CDS.2531 | -
Transport of Pyruvate Reversible via Proton Symport | proton [extracellular space] + Pyruvate [extracellular space] <=> proton [cytosol] + Pyruvate [cytosol] | several | - | - | -
R acetoin diffusion | (R)-Acetoin [extracellular space] <=> (R)-Acetoin [cytosol] | several | - | - | -
acetate transporter | Acetate [extracellular space] <=> Acetate [cytosol] | several | - | - | -
adenine transport in via proton symport | Adenine [extracellular space] + proton [extracellular space] => Adenine [cytosol] + proton [cytosol] | several | - | - | -
Adenosine Transport Cnt3 | Adenosine [extracellular space] + proton [extracellular space] <=> Adenosine [cytosol] + proton [cytosol] | several | - | - | -
Adenosylcobalamin transport via ABC system | Adenosylcobalamin [extracellular space] + ATP [cytosol] + Water [cytosol] => Adenosylcobalamin [cytosol] + ADP [cytosol] + proton [cytosol] + hydrogenphosphate [cytosol] | several | - | ERR2230084.contigs.RAST.CDS.2410 and ERR2230084.contigs.RAST.CDS.2412 and ERR2230084.contigs.RAST.CDS.2411 | -
L-alanyl-L-aspartate transport via ABC system | L-alanyl-L-aspartate [extracellular space] + ATP [cytosol] + Water [cytosol] => ADP [cytosol] + L-alanyl-L-aspartate [cytosol] + proton [cytosol] + hydrogenphosphate [cytosol] | several | - | (ERR2230084.contigs.RAST.CDS.1057 or ERR2230084.contigs.RAST.CDS.279) or (ERR2230084.contigs.RAST.CDS.1055 or ERR2230084.contigs.RAST.CDS.281) or (ERR2230084.contigs.RAST.CDS.1056 or ERR2230084.contigs.RAST.CDS.278) or (ERR2230084.contigs.RAST.CDS.2264 or ERR2230084.contigs.RAST.CDS.282 or ERR2230084.contigs.RAST.CDS.41 or ERR2230084.contigs.RAST.CDS.51 or ERR2230084.contigs.RAST.CDS.960 or ERR2230084.contigs.RAST.CDS.511 or ERR2230084.contigs.RAST.CDS.298 or ERR2230084.contigs.RAST.CDS.40 or ERR2230084.contigs.RAST.CDS.1052 or ERR2230084.contigs.RAST.CDS.360 or ERR2230084.contigs.RAST.CDS.2767 or ERR2230084.contigs.RAST.CDS.2533 or ERR2230084.contigs.RAST.CDS.52) | -
L-alanyl-L-glutamine transport via ABC system | L-alanyl-L-glutamine [extracellular space] + ATP [cytosol] + Water [cytosol] => ADP [cytosol] + L-alanyl-L-glutamine [cytosol] + proton [cytosol] + hydrogenphosphate [cytosol] | several | - | (ERR2230084.contigs.RAST.CDS.279 or ERR2230084.contigs.RAST.CDS.1057) or (ERR2230084.contigs.RAST.CDS.1055 or ERR2230084.contigs.RAST.CDS.281) or (ERR2230084.contigs.RAST.CDS.278 or ERR2230084.contigs.RAST.CDS.1056) or (ERR2230084.contigs.RAST.CDS.51 or ERR2230084.contigs.RAST.CDS.960 or ERR2230084.contigs.RAST.CDS.40 or ERR2230084.contigs.RAST.CDS.298 or ERR2230084.contigs.RAST.CDS.511 or ERR2230084.contigs.RAST.CDS.2264 or ERR2230084.contigs.RAST.CDS.282 or ERR2230084.contigs.RAST.CDS.41 or ERR2230084.contigs.RAST.CDS.2533 or ERR2230084.contigs.RAST.CDS.52 or ERR2230084.contigs.RAST.CDS.360 or ERR2230084.contigs.RAST.CDS.1052 or ERR2230084.contigs.RAST.CDS.2767) | -
L-alanyl-L-glutamate transport via ABC system | L-alanyl-L-glutamate [extracellular space] + ATP [cytosol] + Water [cytosol] => ADP [cytosol] + L-alanyl-L-glutamate [cytosol] + proton [cytosol] + hydrogenphosphate [cytosol] | several | - | (ERR2230084.contigs.RAST.CDS.279 or ERR2230084.contigs.RAST.CDS.1057) or (ERR2230084.contigs.RAST.CDS.281 or ERR2230084.contigs.RAST.CDS.1055) or (ERR2230084.contigs.RAST.CDS.278 or ERR2230084.contigs.RAST.CDS.1056) or (ERR2230084.contigs.RAST.CDS.2264 or ERR2230084.contigs.RAST.CDS.41 or ERR2230084.contigs.RAST.CDS.282 or ERR2230084.contigs.RAST.CDS.51 or ERR2230084.contigs.RAST.CDS.960 or ERR2230084.contigs.RAST.CDS.40 or ERR2230084.contigs.RAST.CDS.298 or ERR2230084.contigs.RAST.CDS.511 or ERR2230084.contigs.RAST.CDS.360 or ERR2230084.contigs.RAST.CDS.1052 or ERR2230084.contigs.RAST.CDS.2767 or ERR2230084.contigs.RAST.CDS.2533 or ERR2230084.contigs.RAST.CDS.52) | -
L-alanylglycine transport via ABC system | L-alanylglycine [extracellular space] + ATP [cytosol] + Water [cytosol] => ADP [cytosol] + L-alanylglycine [cytosol] + proton [cytosol] + hydrogenphosphate [cytosol] | several | - | (ERR2230084.contigs.RAST.CDS.279 or ERR2230084.contigs.RAST.CDS.1057) or (ERR2230084.contigs.RAST.CDS.281 or ERR2230084.contigs.RAST.CDS.1055) or (ERR2230084.contigs.RAST.CDS.278 or ERR2230084.contigs.RAST.CDS.1056) or (ERR2230084.contigs.RAST.CDS.282 or ERR2230084.contigs.RAST.CDS.41 or ERR2230084.contigs.RAST.CDS.2264 or ERR2230084.contigs.RAST.CDS.40 or ERR2230084.contigs.RAST.CDS.298 or ERR2230084.contigs.RAST.CDS.511 or ERR2230084.contigs.RAST.CDS.960 or ERR2230084.contigs.RAST.CDS.51 or ERR2230084.contigs.RAST.CDS.2767 or ERR2230084.contigs.RAST.CDS.360 or ERR2230084.contigs.RAST.CDS.1052 or ERR2230084.contigs.RAST.CDS.52 or ERR2230084.contigs.RAST.CDS.2533) | -
L-alanyl-L-histidine transport via ABC system | L-alanyl-L-histidine [extracellular space] + ATP [cytosol] + Water [cytosol] => ADP [cytosol] + L-alanyl-L-histidine [cytosol] + proton [cytosol] + hydrogenphosphate [cytosol] | several | - | (ERR2230084.contigs.RAST.CDS.1057 or ERR2230084.contigs.RAST.CDS.279) or (ERR2230084.contigs.RAST.CDS.1055 or ERR2230084.contigs.RAST.CDS.281) or (ERR2230084.contigs.RAST.CDS.1056 or ERR2230084.contigs.RAST.CDS.278) or (ERR2230084.contigs.RAST.CDS.51 or ERR2230084.contigs.RAST.CDS.960 or ERR2230084.contigs.RAST.CDS.511 or ERR2230084.contigs.RAST.CDS.298 or ERR2230084.contigs.RAST.CDS.40 or ERR2230084.contigs.RAST.CDS.2264 or ERR2230084.contigs.RAST.CDS.41 or ERR2230084.contigs.RAST.CDS.282 or ERR2230084.contigs.RAST.CDS.2533 or ERR2230084.contigs.RAST.CDS.52 or ERR2230084.contigs.RAST.CDS.1052 or ERR2230084.contigs.RAST.CDS.360 or ERR2230084.contigs.RAST.CDS.2767) | -
L-alanyl-L-leucine transport via ABC system | L-alanyl-L-leucine [extracellular space] + ATP [cytosol] + Water [cytosol] => ADP [cytosol] + L-alanyl-L-leucine [cytosol] + proton [cytosol] + hydrogenphosphate [cytosol] | several | - | (ERR2230084.contigs.RAST.CDS.1057 or ERR2230084.contigs.RAST.CDS.279) or (ERR2230084.contigs.RAST.CDS.1055 or ERR2230084.contigs.RAST.CDS.281) or (ERR2230084.contigs.RAST.CDS.278 or ERR2230084.contigs.RAST.CDS.1056) or (ERR2230084.contigs.RAST.CDS.40 or ERR2230084.contigs.RAST.CDS.511 or ERR2230084.contigs.RAST.CDS.298 or ERR2230084.contigs.RAST.CDS.51 or ERR2230084.contigs.RAST.CDS.960 or ERR2230084.contigs.RAST.CDS.41 or ERR2230084.contigs.RAST.CDS.282 or ERR2230084.contigs.RAST.CDS.2264 or ERR2230084.contigs.RAST.CDS.52 or ERR2230084.contigs.RAST.CDS.2533 or ERR2230084.contigs.RAST.CDS.2767 or ERR2230084.contigs.RAST.CDS.360 or ERR2230084.contigs.RAST.CDS.1052) | -
L-alanyl-L-threonine transport via ABC system | L-alanyl-L-threonine [extracellular space] + ATP [cytosol] + Water [cytosol] => ADP [cytosol] + L-alanyl-L-threonine [cytosol] + proton [cytosol] + hydrogenphosphate [cytosol] | several | - | (ERR2230084.contigs.RAST.CDS.1057 or ERR2230084.contigs.RAST.CDS.279) or (ERR2230084.contigs.RAST.CDS.281 or ERR2230084.contigs.RAST.CDS.1055) or (ERR2230084.contigs.RAST.CDS.1056 or ERR2230084.contigs.RAST.CDS.278) or (ERR2230084.contigs.RAST.CDS.2767 or ERR2230084.contigs.RAST.CDS.360 or ERR2230084.contigs.RAST.CDS.1052 or ERR2230084.contigs.RAST.CDS.52 or ERR2230084.contigs.RAST.CDS.2533 or ERR2230084.contigs.RAST.CDS.41 or ERR2230084.contigs.RAST.CDS.282 or ERR2230084.contigs.RAST.CDS.2264 or ERR2230084.contigs.RAST.CDS.40 or ERR2230084.contigs.RAST.CDS.511 or ERR2230084.contigs.RAST.CDS.298 or ERR2230084.contigs.RAST.CDS.51 or ERR2230084.contigs.RAST.CDS.960) | -
L-Alanine Reversible Transport via Proton Symport | L-alanine [extracellular space] + proton [extracellular space] <=> L-alanine [cytosol] + proton [cytosol] | several | - | - | -
Allatoin transport in via proton symport | Allantoin [extracellular space] + proton [extracellular space] <=> Allantoin [cytosol] + proton [cytosol] | several | - | ERR2230084.contigs.RAST.CDS.72 or ERR2230084.contigs.RAST.CDS.124 | -
arbutin transport via PEP:Pyr PTS | Arbutin [extracellular space] + Phosphoenolpyruvate [cytosol] => Arbutin 6-phosphate [cytosol] + Pyruvate [cytosol] | several | - | ERR2230084.contigs.RAST.CDS.1399 and (ERR2230084.contigs.RAST.CDS.2441 or ERR2230084.contigs.RAST.CDS.2062 or ERR2230084.contigs.RAST.CDS.1798) and (ERR2230084.contigs.RAST.CDS.2062 or ERR2230084.contigs.RAST.CDS.2441 or ERR2230084.contigs.RAST.CDS.1798) and (ERR2230084.contigs.RAST.CDS.2062 or ERR2230084.contigs.RAST.CDS.2441 or ERR2230084.contigs.RAST.CDS.1798) and unknown gene | -
L-arabinose transport via ABC system | L-arabinose [extracellular space] + ATP [cytosol] + Water [cytosol] => ADP [cytosol] + L-arabinose [cytosol] + proton [cytosol] + hydrogenphosphate [cytosol] | several | 3.6.3.17 | (ERR2230084.contigs.RAST.CDS.1118 and ERR2230084.contigs.RAST.CDS.1116 and ERR2230084.contigs.RAST.CDS.1117) or ERR2230084.contigs.RAST.CDS.747 | -
L arginine transport in via proton symport | L-arginine [extracellular space] + proton [extracellular space] => L-arginine [cytosol] + proton [cytosol] | several | - | - | -
Y+Lat2 Utilized Transport | L-arginine [extracellular space] + Ornithine [cytosol] <=> L-arginine [cytosol] + Ornithine [extracellular space] | several | - | ERR2230084.contigs.RAST.CDS.2259 or ERR2230084.contigs.RAST.CDS.752 | -
arsenobetaine transport in via ABC system | Arsenobetaine [extracellular space] + ATP [cytosol] + Water [cytosol] => ADP [cytosol] + Arsenobetaine [cytosol] + proton [cytosol] + hydrogenphosphate [cytosol] | several | - | ERR2230084.contigs.RAST.CDS.1835 and ERR2230084.contigs.RAST.CDS.1834 and ERR2230084.contigs.RAST.CDS.1835 | -
L-asparagine reversible transport via proton symport | L-asparagine [extracellular space] + proton [extracellular space] <=> L-asparagine [cytosol] + proton [cytosol] | several | - | - | -
L-aspartate reversible transport via proton symport | L-aspartate [extracellular space] + proton [extracellular space] <=> L-aspartate [cytosol] + proton [cytosol] | several | - | - | -
Biotin transport via ABC system | ATP [cytosol] + Biotin [extracellular space] + Water [cytosol] => ADP [cytosol] + Biotin [cytosol] + proton [cytosol] + hydrogenphosphate [cytosol] | several | - | ERR2230084.contigs.RAST.CDS.2796 | -
Calcium transport via proton antiport, irreversible | calcium(2+) [extracellular space] + proton [cytosol] => calcium(2+) [cytosol] + proton [extracellular space] | several | - | - | -
Cob(1)alamin transport via ABC system | ATP [cytosol] + Cob(I)alamin [extracellular space] + Water [cytosol] => ADP [cytosol] + Cob(I)alamin [cytosol] + proton [cytosol] + hydrogenphosphate [cytosol] | several | 3.6.3.33 | ERR2230084.contigs.RAST.CDS.2411 and unknown gene and ERR2230084.contigs.RAST.CDS.2412 and ERR2230084.contigs.RAST.CDS.2410 | -
Cob(II)alamin transport via ABC system | ATP [cytosol] + Cob(II)alamin [extracellular space] + Water [cytosol] => ADP [cytosol] + Cob(II)alamin [cytosol] + proton [cytosol] + hydrogenphosphate [cytosol] | several | - | ERR2230084.contigs.RAST.CDS.2410 and ERR2230084.contigs.RAST.CDS.2412 and ERR2230084.contigs.RAST.CDS.2411 | -
cadmium transport out via ABC system | ATP [cytosol] + Cadmium [cytosol] + Water [cytosol] => ADP [cytosol] + Cadmium [extracellular space] + proton [cytosol] + hydrogenphosphate [cytosol] | several | 3.6.3.3, 3.6.3.46 | ERR2230084.contigs.RAST.CDS.2573 or ERR2230084.contigs.RAST.CDS.2035 or ERR2230084.contigs.RAST.CDS.1820 or ERR2230084.contigs.RAST.CDS.1021 or ERR2230084.contigs.RAST.CDS.558 | -
cellobiose transport via PEPPyr PTS | cellobiose [extracellular space] + Phosphoenolpyruvate [cytosol] => 6-Phospho-beta-D-glucosyl-(1,4)-D-glucose [cytosol] + Pyruvate [cytosol] | several | - | ((ERR2230084.contigs.RAST.CDS.824 or ERR2230084.contigs.RAST.CDS.830 or ERR2230084.contigs.RAST.CDS.1553 or ERR2230084.contigs.RAST.CDS.486 or ERR2230084.contigs.RAST.CDS.2512 or ERR2230084.contigs.RAST.CDS.2041) and ERR2230084.contigs.RAST.CDS.829) or (ERR2230084.contigs.RAST.CDS.1552 or ERR2230084.contigs.RAST.CDS.823 or ERR2230084.contigs.RAST.CDS.828 or ERR2230084.contigs.RAST.CDS.2285) | -
L-cysteinylglycine transport via ABC system | ATP [cytosol] + L-cysteinylglycine [extracellular space] + Water [cytosol] => ADP [cytosol] + L-cysteinylglycine [cytosol] + proton [cytosol] + hydrogenphosphate [cytosol] | several | - | (ERR2230084.contigs.RAST.CDS.1057 or ERR2230084.contigs.RAST.CDS.279) or (ERR2230084.contigs.RAST.CDS.1055 or ERR2230084.contigs.RAST.CDS.281) or (ERR2230084.contigs.RAST.CDS.278 or ERR2230084.contigs.RAST.CDS.1056) or (ERR2230084.contigs.RAST.CDS.41 or ERR2230084.contigs.RAST.CDS.282 or ERR2230084.contigs.RAST.CDS.2264 or ERR2230084.contigs.RAST.CDS.298 or ERR2230084.contigs.RAST.CDS.511 or ERR2230084.contigs.RAST.CDS.40 or ERR2230084.contigs.RAST.CDS.51 or ERR2230084.contigs.RAST.CDS.960 or ERR2230084.contigs.RAST.CDS.2767 or ERR2230084.contigs.RAST.CDS.1052 or ERR2230084.contigs.RAST.CDS.360 or ERR2230084.contigs.RAST.CDS.52 or ERR2230084.contigs.RAST.CDS.2533) | -
choline transport via ABC system | ATP [cytosol] + Choline [extracellular space] + Water [cytosol] => ADP [cytosol] + Choline [cytosol] + proton [cytosol] + hydrogenphosphate [cytosol] | several | - | ERR2230084.contigs.RAST.CDS.1010 and ERR2230084.contigs.RAST.CDS.1012 and ERR2230084.contigs.RAST.CDS.1011 and ERR2230084.contigs.RAST.CDS.1013 | -
Choline ABC transport | ATP [cytosol] + Choline sulfate [extracellular space] + Water [cytosol] => ADP [cytosol] + Choline sulfate [cytosol] + proton [cytosol] + hydrogenphosphate [cytosol] | several | - | ERR2230084.contigs.RAST.CDS.1013 and ERR2230084.contigs.RAST.CDS.1011 and ERR2230084.contigs.RAST.CDS.1010 and ERR2230084.contigs.RAST.CDS.1012 | -
citrate transport in via proton symport | Citrate [extracellular space] + proton [extracellular space] => Citrate [cytosol] + proton [cytosol] | several | - | - | -
CO2 Transporter via Diffusion | Carbon dioxide [extracellular space] <=> Carbon dioxide [cytosol] | several | - | - | -
cobalt transport in/out via permease (no H+) | Co2+ [cytosol] <=> Co2+ [extracellular space] | several | - | ERR2230084.contigs.RAST.CDS.798 | -
L-carnitine transport via ABC system | ATP [cytosol] + L-Carnitine [extracellular space] + Water [cytosol] => ADP [cytosol] + L-Carnitine [cytosol] + proton [cytosol] + hydrogenphosphate [cytosol] | several | - | ERR2230084.contigs.RAST.CDS.1012 and ERR2230084.contigs.RAST.CDS.1010 and ERR2230084.contigs.RAST.CDS.1011 and ERR2230084.contigs.RAST.CDS.1013 | -
cytosine transport in via proton symport | cytosine [extracellular space] + proton [extracellular space] => cytosine [cytosol] + proton [cytosol] | several | - | ERR2230084.contigs.RAST.CDS.72 | -
Crotono-betaine ABC transport | ATP [cytosol] + crotonobetaine [extracellular space] + Water [cytosol] => ADP [cytosol] + crotonobetaine [cytosol] + proton [cytosol] + hydrogenphosphate [cytosol] | several | - | ERR2230084.contigs.RAST.CDS.1834 and ERR2230084.contigs.RAST.CDS.1835 and ERR2230084.contigs.RAST.CDS.1835 | -
L-cysteine reversible transport via proton symport | L-cysteine [extracellular space] + proton [extracellular space] <=> L-cysteine [cytosol] + proton [cytosol] | several | - | - | -
M-diaminopimelic acid ABC transport | meso-2,6-Diaminoheptanedioate [extracellular space] + ATP [cytosol] + Water [cytosol] => meso-2,6-Diaminoheptanedioate [cytosol] + ADP [cytosol] + proton [cytosol] + hydrogenphosphate [cytosol] | several | - | - | -
Deoxyribose transport via ABC system | ATP [cytosol] + 2-deoxy-D-ribose [extracellular space] + Water [cytosol] => ADP [cytosol] + 2-deoxy-D-ribose [cytosol] + proton [cytosol] + hydrogenphosphate [cytosol] | several | - | unknown genes and ERR2230084.contigs.RAST.CDS.2596 and unknown gene | -
Ethanolamine transport in via proton symport | Ethanolamine [extracellular space] + proton [extracellular space] => Ethanolamine [cytosol] + proton [cytosol] | several | - | ERR2230084.contigs.RAST.CDS.2430 | -
ethanol reversible transport via proton symport | Ethanol [extracellular space] + proton [extracellular space] <=> Ethanol [cytosol] + proton [cytosol] | several | - | - | -
iron (II) transport via ABC system | ATP [cytosol] + Fe2+ [extracellular space] + Water [cytosol] => ADP [cytosol] + Fe2+ [cytosol] + proton [cytosol] + hydrogenphosphate [cytosol] | several | - | ERR2230084.contigs.RAST.CDS.1919 | -
iron (III) transport via ABC system | ATP [cytosol] + Fe3+ [extracellular space] + Water [cytosol] => ADP [cytosol] + Fe3+ [cytosol] + proton [cytosol] + hydrogenphosphate [cytosol] | several | 3.6.3.30 | - | -
Ferrichrome transport via ABC module | ATP [cytosol] + Ferrichrome [extracellular space] + Water [cytosol] => ADP [cytosol] + Ferrichrome [cytosol] + proton [cytosol] + hydrogenphosphate [cytosol] | several | - | ((ERR2230084.contigs.RAST.CDS.295 or ERR2230084.contigs.RAST.CDS.294) and ERR2230084.contigs.RAST.CDS.297 and ERR2230084.contigs.RAST.CDS.296) or (unknown gene and ERR2230084.contigs.RAST.CDS.2627 and unknown genes | -
Folate secretion | Folate [cytosol] => Folate [extracellular space] | several | - | - | -
formate transport in via proton symport | Formate [extracellular space] + proton [extracellular space] <=> Formate [cytosol] + proton [cytosol] | several | - | ERR2230084.contigs.RAST.CDS.2794 or ERR2230084.contigs.RAST.CDS.451 | -
D-fructose transport via PEP:Pyr PTS | D-Fructose [extracellular space] + Phosphoenolpyruvate [cytosol] => D-Fructose 1-phosphate [cytosol] + Pyruvate [cytosol] | several | - | (ERR2230084.contigs.RAST.CDS.1405 or ERR2230084.contigs.RAST.CDS.2526 or ERR2230084.contigs.RAST.CDS.2525 or ERR2230084.contigs.RAST.CDS.2527) and unknown gene and (ERR2230084.contigs.RAST.CDS.2527 or ERR2230084.contigs.RAST.CDS.2525 or ERR2230084.contigs.RAST.CDS.1405) and ERR2230084.contigs.RAST.CDS.1399 and (ERR2230084.contigs.RAST.CDS.2525 or ERR2230084.contigs.RAST.CDS.2527 or ERR2230084.contigs.RAST.CDS.1405) | -
Transport of D-Fructose via Uniport | D-Fructose [extracellular space] <=> D-Fructose [cytosol] | several | - | - | -
Galactitol transport via PEP:Pyr PTS | galactitol [extracellular space] + Phosphoenolpyruvate [cytosol] => Galactitol 1-phosphate [cytosol] + Pyruvate [cytosol] | several | - | unknown genes and ERR2230084.contigs.RAST.CDS.1399 | -
D-galactose transport via ABC system | ATP [cytosol] + D-Galactose [extracellular space] + Water [cytosol] => ADP [cytosol] + D-Galactose [cytosol] + proton [cytosol] + hydrogenphosphate [cytosol] | several | 3.6.3.17 | - | -
D-glucosamine transport via PEP:Pyr PTS | D-Glucosamine [extracellular space] + Phosphoenolpyruvate [cytosol] => D-Glucosamine 6-phosphate [cytosol] + Pyruvate [cytosol] | several | - | unknown gene and ERR2230084.contigs.RAST.CDS.1399 | -
gbbtn[c] ABC transport | ATP [cytosol] + gamma-butyrobetaine [extracellular space] + Water [cytosol] => ADP [cytosol] + gamma-butyrobetaine [cytosol] + proton [cytosol] + hydrogenphosphate [cytosol] | several | - | ERR2230084.contigs.RAST.CDS.1835 and ERR2230084.contigs.RAST.CDS.1834 and ERR2230084.contigs.RAST.CDS.1835 | -
D-gluconate transport via proton symport, reversible | D-gluconate [extracellular space] + proton [extracellular space] <=> D-gluconate [cytosol] + proton [cytosol] | several | - | - | -
D-glucose transport via ABC system | ATP [cytosol] + D-glucose [extracellular space] + Water [cytosol] => ADP [cytosol] + D-glucose [cytosol] + proton [cytosol] + hydrogenphosphate [cytosol] | several | 3.6.3.17 | (ERR2230084.contigs.RAST.CDS.1118 and ERR2230084.contigs.RAST.CDS.1116 and ERR2230084.contigs.RAST.CDS.1117) or ERR2230084.contigs.RAST.CDS.747 | -
D-glucose transport via PEP:Pyr PTS | D-glucose [extracellular space] + Phosphoenolpyruvate [cytosol] => D-Glucose 6-phosphate [cytosol] + Pyruvate [cytosol] | several | - | (ERR2230084.contigs.RAST.CDS.1692 and unknown genes or (ERR2230084.contigs.RAST.CDS.1692 and ERR2230084.contigs.RAST.CDS.1399 and unknown genes or ((ERR2230084.contigs.RAST.CDS.766 or ERR2230084.contigs.RAST.CDS.928) and (ERR2230084.contigs.RAST.CDS.766 or ERR2230084.contigs.RAST.CDS.928)) | -
L-glutamine transport via ABC system | ATP [cytosol] + L-glutamine [extracellular space] + Water [cytosol] => ADP [cytosol] + L-glutamine [cytosol] + proton [cytosol] + hydrogenphosphate [cytosol] | several | 3.6.3.21 | ERR2230084.contigs.RAST.CDS.2379 and unknown genes | -
L-glutamate transport via proton symport, reversible | L-glutamate [extracellular space] + proton [extracellular space] <=> L-glutamate [cytosol] + proton [cytosol] | several | - | ERR2230084.contigs.RAST.CDS.2002 | -
Glycyl-L-asparagine transport via ABC system | ATP [cytosol] + Glycyl-L-asparagine [extracellular space] + Water [cytosol] => ADP [cytosol] + Glycyl-L-asparagine [cytosol] + proton [cytosol] + hydrogenphosphate [cytosol] | several | - | (ERR2230084.contigs.RAST.CDS.1057 or ERR2230084.contigs.RAST.CDS.279) or (ERR2230084.contigs.RAST.CDS.281 or ERR2230084.contigs.RAST.CDS.1055) or (ERR2230084.contigs.RAST.CDS.1056 or ERR2230084.contigs.RAST.CDS.278) or (ERR2230084.contigs.RAST.CDS.2533 or ERR2230084.contigs.RAST.CDS.52 or ERR2230084.contigs.RAST.CDS.1052 or ERR2230084.contigs.RAST.CDS.360 or ERR2230084.contigs.RAST.CDS.2767 or ERR2230084.contigs.RAST.CDS.960 or ERR2230084.contigs.RAST.CDS.51 or ERR2230084.contigs.RAST.CDS.511 or ERR2230084.contigs.RAST.CDS.298 or ERR2230084.contigs.RAST.CDS.40 or ERR2230084.contigs.RAST.CDS.2264 or ERR2230084.contigs.RAST.CDS.282 or ERR2230084.contigs.RAST.CDS.41) | -
Glycyl-L-aspartate transport via ABC system | ATP [cytosol] + Glycyl-L-aspartate [extracellular space] + Water [cytosol] => ADP [cytosol] + Glycyl-L-aspartate [cytosol] + proton [cytosol] + hydrogenphosphate [cytosol] | several | - | (ERR2230084.contigs.RAST.CDS.1057 or ERR2230084.contigs.RAST.CDS.279) or (ERR2230084.contigs.RAST.CDS.281 or ERR2230084.contigs.RAST.CDS.1055) or (ERR2230084.contigs.RAST.CDS.1056 or ERR2230084.contigs.RAST.CDS.278) or (ERR2230084.contigs.RAST.CDS.2264 or ERR2230084.contigs.RAST.CDS.282 or ERR2230084.contigs.RAST.CDS.41 or ERR2230084.contigs.RAST.CDS.960 or ERR2230084.contigs.RAST.CDS.51 or ERR2230084.contigs.RAST.CDS.40 or ERR2230084.contigs.RAST.CDS.511 or ERR2230084.contigs.RAST.CDS.298 or ERR2230084.contigs.RAST.CDS.360 or ERR2230084.contigs.RAST.CDS.1052 or ERR2230084.contigs.RAST.CDS.2767 or ERR2230084.contigs.RAST.CDS.2533 or ERR2230084.contigs.RAST.CDS.52) | -
Glycine betaine transport via ABC system | ATP [cytosol] + glycine betaine [extracellular space] + Water [cytosol] => ADP [cytosol] + glycine betaine [cytosol] + proton [cytosol] + hydrogenphosphate [cytosol] | several | - | (ERR2230084.contigs.RAST.CDS.1834 and ERR2230084.contigs.RAST.CDS.1835 and ERR2230084.contigs.RAST.CDS.1835) or ERR2230084.contigs.RAST.CDS.1363 or ERR2230084.contigs.RAST.CDS.1364 or ERR2230084.contigs.RAST.CDS.1834 | -
Gly-Cys ABC transporter | ATP [cytosol] + Gly-Cys [extracellular space] + Water [cytosol] => ADP [cytosol] + Gly-Cys [cytosol] + proton [cytosol] + hydrogenphosphate [cytosol] | several | - | (ERR2230084.contigs.RAST.CDS.279 or ERR2230084.contigs.RAST.CDS.1057) or (ERR2230084.contigs.RAST.CDS.1055 or ERR2230084.contigs.RAST.CDS.281) or (ERR2230084.contigs.RAST.CDS.1056 or ERR2230084.contigs.RAST.CDS.278) or (ERR2230084.contigs.RAST.CDS.2264 or ERR2230084.contigs.RAST.CDS.41 or ERR2230084.contigs.RAST.CDS.282 or ERR2230084.contigs.RAST.CDS.960 or ERR2230084.contigs.RAST.CDS.51 or ERR2230084.contigs.RAST.CDS.40 or ERR2230084.contigs.RAST.CDS.298 or ERR2230084.contigs.RAST.CDS.511 or ERR2230084.contigs.RAST.CDS.360 or ERR2230084.contigs.RAST.CDS.1052 or ERR2230084.contigs.RAST.CDS.2767 or ERR2230084.contigs.RAST.CDS.2533 or ERR2230084.contigs.RAST.CDS.52) | -
Glycerol Transport via Channel | Glycerol [cytosol] <=> Glycerol [extracellular space] | several | - | ERR2230084.contigs.RAST.CDS.1218 | -
Glycyl-L-glutamine transport via ABC system | ATP [cytosol] + Glycyl-L-glutamine [extracellular space] + Water [cytosol] => ADP [cytosol] + Glycyl-L-glutamine [cytosol] + proton [cytosol] + hydrogenphosphate [cytosol] | several | - | (ERR2230084.contigs.RAST.CDS.279 or ERR2230084.contigs.RAST.CDS.1057) or (ERR2230084.contigs.RAST.CDS.1055 or ERR2230084.contigs.RAST.CDS.281) or (ERR2230084.contigs.RAST.CDS.1056 or ERR2230084.contigs.RAST.CDS.278) or (ERR2230084.contigs.RAST.CDS.52 or ERR2230084.contigs.RAST.CDS.2533 or ERR2230084.contigs.RAST.CDS.2767 or ERR2230084.contigs.RAST.CDS.360 or ERR2230084.contigs.RAST.CDS.1052 or ERR2230084.contigs.RAST.CDS.40 or ERR2230084.contigs.RAST.CDS.298 or ERR2230084.contigs.RAST.CDS.511 or ERR2230084.contigs.RAST.CDS.51 or ERR2230084.contigs.RAST.CDS.960 or ERR2230084.contigs.RAST.CDS.282 or ERR2230084.contigs.RAST.CDS.41 or ERR2230084.contigs.RAST.CDS.2264) | -
Glycyl-L-glutamate transport via ABC system | ATP [cytosol] + Glycyl-L-glutamate [extracellular space] + Water [cytosol] => ADP [cytosol] + Glycyl-L-glutamate [cytosol] + proton [cytosol] + hydrogenphosphate [cytosol] | several | - | (ERR2230084.contigs.RAST.CDS.1057 or ERR2230084.contigs.RAST.CDS.279) or (ERR2230084.contigs.RAST.CDS.281 or ERR2230084.contigs.RAST.CDS.1055) or (ERR2230084.contigs.RAST.CDS.1056 or ERR2230084.contigs.RAST.CDS.278) or (ERR2230084.contigs.RAST.CDS.2264 or ERR2230084.contigs.RAST.CDS.282 or ERR2230084.contigs.RAST.CDS.41 or ERR2230084.contigs.RAST.CDS.51 or ERR2230084.contigs.RAST.CDS.960 or ERR2230084.contigs.RAST.CDS.298 or ERR2230084.contigs.RAST.CDS.511 or ERR2230084.contigs.RAST.CDS.40 or ERR2230084.contigs.RAST.CDS.1052 or ERR2230084.contigs.RAST.CDS.360 or ERR2230084.contigs.RAST.CDS.2767 or ERR2230084.contigs.RAST.CDS.2533 or ERR2230084.contigs.RAST.CDS.52) | -